L-asparagine degradation I

Organism: Marchantia polymorpha
Source: MpolymorphaCyc enzyme list, placed on PMN pathways by enzyme name (computationally predicted pathway/genome database)

Reactions in order:
1. L-asparagine + H2O => L-aspartate + ammonium (EC 3.5.1.38, 3.5.1.1; ASPARAGHYD-RXN; location: periplasm (sensu Gram-negative Bacteria), cytosol)
   enzyme: asparaginase, encoded by Mapoly0150s0021, Mapoly0038s0103, Mapoly0068s0044, Mapoly0069s0046
   enzyme: L-asparaginase, encoded by Mapoly0043s0091

Genes (5): Mapoly0150s0021, Mapoly0043s0091, Mapoly0038s0103, Mapoly0068s0044, Mapoly0069s0046

Identifier: ASPARAGINE-DEG1-PWY
Pathway class: L-asparagine Degradation
Evidence in the reference record: experimental

Summary (from the reference record of this pathway):
Asparagine is the first amino acid discovered in plants. It is the major nitrogen transport and storage compound. In plants, asparagine is further metabolized in two routes, via asparaginase (see asparagine degradation I) or asparagine aminotransferase (see asparagine degradation II). Studies in pea suggested that the predominant route differs in different tissues. The asparaginase pathway predominates in seeds, whereas the aminotransferase pathway predominates in leaves. In the asparaginase pathway, as depicted here, asparagine is deaminated to release aspartate and ammonia. The liberated ammonia is reassimilated and utilized in synthesis of all nitrogen-containing-compounds of the cell and in particular the amino acids. In plants, there is no evidence that the other product aspartate is further metabolized to phosphoenolpyruvate as depicted in the MetaCyc human pathway (asparagine degradation I).
